AGORA2 Campylobacter coli 14983A, a genome-scale metabolic model of Campylobacter coli 14983A: subsystems with one or two reactions

Benzoate degradation
- 2-Hydroxymuconate <-> 4-Oxalocrotonate in the cytosol. 4-oxalocrotonate tautomerase (EC 5.3.2.6), encoded by CC14983A_RS08285 or CC14983A_RS02610.

Purine catabolism
- 5-amino-1-(5-phospho-D-ribosyl)imidazole-4-carboxylate + proton -> 5-amino-1-(5-phospho-D-ribosyl)imidazole + Carbon dioxide in the cytosol. 5aizc decarboxylase (EC 4.1.1.21), encoded by (unknown gene and CC14983A_RS05945) or CC14983A_RS05945.

Pentose and glucuronate interconversions
- D-ribulose 5-phosphate(2-) <-> D-Arabinose 5-phosphate in the cytosol. arabinose-5-phosphate isomerase (EC 5.3.1.13), encoded by CC14983A_RS01680.

Fatty acid oxidation
- acyl carrier protein + Acetyl-CoA <-> Acetyl-ACP + Coenzyme A in the cytosol. Acetyl Coenzyme A Acp Transacylase (EC 2.3.1.38), encoded by (CC14983A_RS07920 or CC14983A_RS02335) and CC14983A_RS07360.
- acyl carrier protein + Malonyl-CoA <-> Coenzyme A + Malonyl-[acyl-carrier protein] in the cytosol. Malonyl Coenzyme A-Acp Transacylase (EC 2.3.1.85), encoded by CC14983A_RS09010.

Nucleotide salvage pathway
- Adenine + 5-Phospho-alpha-D-ribose 1-diphosphate -> AMP + Diphosphate in the cytosol. Adenine Phosphoribosyltransferase (EC 2.4.2.7, 2.4.2.8), encoded by CC14983A_RS04405.
- 5-Phospho-alpha-D-ribose 1-diphosphate + uracil -> Diphosphate + UMP in the cytosol. uracil phosphoribosyltransferase (EC 2.4.2.9), encoded by unknown gene and CC14983A_RS02410.

Beta-alanine metabolism
- L-aspartate + proton -> beta-alanine + Carbon dioxide in the cytosol. Aspartate 1-Decarboxylase (EC 4.1.1.11, 4.1.1.15), encoded by CC14983A_RS08095.

Aminobenzoate degradation
- Benzamide + Water -> benzoate + Ammonium in the cytosol. Acylamide aminohydrolase (EC 3.5.1.4), encoded by CC14983A_RS05080.

Transport, extracellular
- Benzamide [extracellular space] <-> Benzamide [periplasm]. Benzamide diffusion extracellular to periplasm, no gene assigned.

N-glycan degradation
- Dolichyl phosphate D-mannose, human liver homolog + 10 Water <-> dolichyl phosphate(2-) + 10 proton + 10 D-Mannose in the cytosol. Dolichyl-beta-D-mannosyl-phosphate dolichylphosphohydrolase, no gene assigned.

Nucleotide sugar metabolism
- dTTP + D-Glucose 1-phosphate + proton -> dTDP-glucose(2-) + Diphosphate in the cytosol. Glucose-1-Phosphate Thymidylyltransferase (EC 2.7.7.24), encoded by CC14983A_RS01685.
- dTDP-glucose(2-) -> dTDP-4-dehydro-6-deoxy-alpha-D-glucose(2-) + Water in the cytosol. DTDPglucose 4, 6-Dehydratase (EC 4.2.1.46), encoded by CC14983A_RS01700.

Galactose metabolism
- D-Glucose 1-phosphate + proton + UTP <-> Diphosphate + UDPglucose in the cytosol. UTP-Glucose-1-Phosphate Uridylyltransferase (EC 2.7.7.9), encoded by CC14983A_RS01200.
- UDPglucose <-> UDP-D-galactose(2-) in the cytosol. UDPglucose 4-Epimerase (EC 5.1.3.2), encoded by CC14983A_RS03255 or CC14983A_RS02235.

tRNA Charging
- L-Glutamyl-tRNA(Glu) + proton + Nicotinamide adenine dinucleotide phosphate - reduced -> L-Glutamate 1-semialdehyde + Nicotinamide adenine dinucleotide phosphate + tRNA (Glu) in the cytosol. glutamyl-tRNA reductase (EC 1.2.1.70), encoded by CC14983A_RS06835.
- ATP + L-glutamate + tRNA (Glu) -> AMP + L-Glutamyl-tRNA(Glu) + Diphosphate in the cytosol. Glutamyl-tRNA synthetase (EC 6.1.1.17), encoded by CC14983A_RS02400.

Miscellaneous
- Carbon dioxide + Water <-> proton + Bicarbonate in the cytosol. Carboxylic Acid Dissociation (EC 4.2.1.1), encoded by CC14983A_RS08415.

N-glycan metabolism
- dolichyl phosphate(2-) + GDP-alpha-D-mannose(2-) -> Dolichyl phosphate D-mannose, human liver homolog + GDP in the cytosol. GDPmannose:Dolichyl-Phosphate O-Beta-D-Mannosyltransferase (EC 2.4.1.83), no gene assigned.

Pyrimidine catabolism
- dUMP + Water -> Deoxyuridine + hydrogenphosphate in the cytosol. 5-Nucleotidase (dUMP) (EC 3.1.3.5, 3.1.3.89), encoded by CC14983A_RS08110.

Oxidative phosphorylation
- Water + Diphosphate -> proton + 2 hydrogenphosphate in the cytosol. Inorganic Diphosphatase (EC 3.6.1.1), encoded by CC14983A_RS06185.

Others
- Nicotinamide adenine dinucleotide phosphate + Protein dithiol <-> proton + Nicotinamide adenine dinucleotide phosphate - reduced + Protein disulfide in the cytosol. NADPH protein-disulfide oxidoreductase, encoded by CC14983A_RS06345.
- Water + Peptide-L-methionine + Oxidized thioredoxin <-> Peptide-L-methionine (R)-S-oxide + Reduced thioredoxin in the cytosol. Peptide-methionine thioredoxin-disulfide S-oxidoreductase, encoded by CC14983A_RS03340.

Selenoamino acid metabolism
- ATP + Water + Selenide -> AMP + hydrogenphosphate + Selenophosphate in the cytosol. Selenophosphate Synthase (EC 2.7.9.3), encoded by CC14983A_RS01340.